MapMan bin: RNA biosynthesis > transcriptional regulation > transcriptional repression > PPD-KIX repressor complex > component PEAPOD
Species: Aquilegia oxysepala
Database: MapMan bin assignment (PLAZA 5.0)
Identifier: 15.5.51.7.1
Parent bin: RNA biosynthesis > transcriptional regulation > transcriptional repression > PPD-KIX repressor complex

Genes assigned to this bin (1):
- Aqoxy5G00405
